A KEGG organism pathway
Organism: Luteitalea sp. TBR-22 (Prokaryotes > Bacteria > Acidobacteriota > Luteitalea)
Projected from a reference pathway through KEGG orthologs, so not all of it need apply to this organism.

## Reactions
Benzoyl phosphate => Benzoate. Benzoyl phosphate + H2O <=> Benzoate + Orthophosphate (R01421, EC 3.6.1.7). Catalysed by acylphosphatase: TBR22_A27830.
Phenol => 4-Hydroxybenzoate. 4-Hydroxybenzoate <=> Phenol + CO2 (R01238, EC 4.1.1.61). Catalysed by 4-hydroxybenzoate decarboxylase subunit C: TBR22_A26960.
Benzonitrile => Benzoate. Benzonitrile + 2 H2O <=> Benzoate + Ammonia (R05591, EC 3.5.5.1). Catalysed by nitrilase: TBR22_A18540.
Benzamide => Benzoate. Benzamide + H2O <=> Benzoate + Ammonia (R05590, EC 3.5.1.4). Catalysed by amidase: gatAX (TBR22_A04490).

Name of this pathway: Aminobenzoate degradation - Luteitalea sp. TBR-22
KEGG pathway lub00627
Class: Metabolism > Xenobiotics biodegradation and metabolism
